EMBL GEMs Bradyrhizobium lablabi CCBAU 23086, a genome-scale metabolic model of Bradyrhizobium lablabi CCBAU 23086: subsystems with one or two reactions
The model file names no subsystems; reactions are grouped by the subsystem or pathway that their identifiers have in BiGG, VMH, KEGG or MetaCyc, so a group may be only a fragment of its pathway.

Benzoate degradation
- CoA + 3-Oxoadipyl-CoA → Acetyl-CoA + Succinyl-CoA in the cytosol. 3-oxoadipyl-CoA thiolase (EC 2.3.1.174), encoded by WP_057840445.1 or WP_057859713.1 or WP_057862795.1 or WP_057863076.1.

Urea cycle and metabolism of amino groups
- 4-Aminobutanal + H2O + NADP+ → 4-Aminobutanoate + 2 H+ + NADPH in the cytosol. 4-Aminobutyraldehyde:NAD+ oxidoreductase (EC 1.2.1.3), encoded by WP_057859939.1.

Carbohydrate Metabolism
- (S)-2-Acetolactate + H+ → CO2 + R Acetoin in the cytosol. Acetolactate decarboxylase (EC 4.1.1.5), no gene assigned.

Vitamins & Cofactor Biosynthesis
- Acyl carrier protein + H2O → Apoprotein + H+ + Pantetheine 4'-phosphate in the cytosol. [acyl-carrier-protein] phosphodiesterase (EC 3.1.4.14), encoded by WP_057860302.1.

Nucleotide Metabolism
- AMP + Inorganic triphosphate ⇌ ADP + Diphosphate in the cytosol. Adenylate kinase (Inorganic triphosphate) (EC 2.7.4.3), encoded by WP_057858018.1 or WP_057860024.1.
- ATP + Ammonium + UTP → ADP + CTP + 2 H+ + Phosphate in the cytosol. CTP synthase  NH3 (EC 6.3.4.2), encoded by WP_057859002.1.

Nucleotides
- DAMP + DATP ⇌ 2 DADP in the cytosol. Adenylate kinase (d form), encoded by WP_057860024.1.
- ATP + H+ + Sulfate → Adenosine 5'-phosphosulfate + Diphosphate in the cytosol. Sulfate adenylyltransferase (EC 2.7.7.4), encoded by WP_057861958.1 and WP_057861959.1.

Transport of unknown mechanism
- Acetamide [extracellular space] ⇌ Acetamide [cytosol]. Acetamide transport, extracellular, no gene assigned.

Coenzymes and prosthetic groups
- 5-amino-1-(5-phospho-D-ribosyl)imidazole + H2O → 4-Amino-5-hydroxymethyl-2-methylpyrimidine + Glycolaldehyde + 0.5 O2 + Phosphate in the cytosol. 4 amino 5 hydroxymethyl 2 methylpyrimidine synthetase, encoded by WP_057859509.1.

Stickland Reaction
- 2-Oxoglutarate + D-Alanine ⇌ D-Glutamate + Pyruvate in the cytosol. D-alanine transaminase (EC 2.6.1.21), encoded by WP_057860951.1.

Redox Metabolism
- Hydrogen peroxide + Methanol → Formaldehyde + 2 H2O in the cytosol. Peroxidase (multiple substrates) (EC 1.11.1.7), encoded by WP_057862121.1.
- Formaldehyde + H2O + NAD+ → Formate + 2 H+ + NADH in the cytosol. Aldehyde dehydrogenase  formaldehyde  NAD (EC 1.2.1.46), encoded by WP_057856740.1 or WP_057860968.1.

Ubiquinone Biosynthesis
- 2-Demethylmenaquinone 8 + S-Adenosyl-L-methionine + H+ → S-Adenosyl-L-homocysteine + Menaquinol 8 in the cytosol. S-adenosylmethione:2-demthylmenaquinone methyltransferase (menaquinone 8), encoded by WP_057860843.1.

Urea cycle/amino group metabolism
- L-Arginine + H2O → Ornithine + Urea in the cytosol. Arginase (EC 3.5.3.1), encoded by WP_057857417.1.

Respiratory chain
- 2 H+ [cytosol] + 2 Ferricytochrome c-553 [cytosol] + Menaquinol 6 [cytosol] → 4 H+ [extracellular space] + Menaquinone 6 [cytosol] + 2 Ferrocytochrome c-553 [cytosol]. BC10 new, no gene assigned.
- D-Lactate + Menaquinone 6 → Pyruvate + Menaquinol 6 in the cytosol. LDH D1, encoded by WP_057858589.1.

Alternate Carbon and Nitrogen source, Amines and Polyamines Metabolism
- Betaine aldehyde + H2O + NADP+ → Glycine betaine + 2 H+ + NADPH in the cytosol. Betaine-aldehyde dehydrogenase (EC 1.2.1.8), no gene assigned.
- H2O + Choline sulfate → Choline + H+ + Sulfate in the cytosol. CHOLINE-SULFATASE-RXN (EC 3.1.6.6), encoded by WP_082650084.1.

Aromatic Compounds Degradation, Toluene Pathway
- O2 + Catechol → 2-Hydroxymuconate semialdehyde in the cytosol. Catechol 2 3 dioxygenase (EC 1.13.11.2), encoded by WP_057857037.1.
- H2O + 2-Hydroxymuconate semialdehyde → Formate + 2 H+ + 2-Oxopent-4-enoate in the cytosol. 2 hydroxymuconic semi aldehyde (EC 3.7.1.9), encoded by WP_057860147.1.

ROS Detoxification
- 2 H+ + Hydrogen peroxide + 2 Ferrocytochrome c-553 → 2 H2O + 2 Ferricytochrome c-553 in the cytosol. CCP (EC 1.11.1.5), encoded by WP_082649722.1.

Folate biosynthesis
- Dihydroneopterin → Glycolaldehyde + 2 Amino 4 hydroxy 6 hydroxymethyl 7 8 dihydropteridine in the cytosol. Dihydroneopterin aldolase, encoded by WP_057856085.1.
- 4-Aminobenzoate + 2 Amino 4 hydroxy 6 hydroxymethyl 7 8 dihydropteridine → Dihydropteroate + H2O in the cytosol. Dihydropteroate synthase, encoded by WP_057863242.1.

Phenylacetyl-CoA pathway
- CoA + 2 H2O + 1,2-Dihydroxy-1,2-dihydrophenylacetyl-CoA → (3S)-3-Hydroxyadipyl-CoA + Acetyl-CoA + H+ + H2 in the cytosol. 1,2-Dihydroxy-1,2-dihydrophenylacetyl-CoA Hydratase/Isomerase/Ketothiolase complex, encoded by WP_057857601.1 and WP_057863076.1 and WP_057863350.1.

Pyrimidine catabolism
- 5,6-dihydrouracil + H2O → H+ + N-Carbamoyl-beta-alanine in the cytosol. Dihydropyrimidinase (5,6-dihydrouracil) (EC 3.5.2.2), encoded by WP_057859896.1.
- 2 H+ + H2O + N-Carbamoyl-beta-alanine → Beta-Alanine + CO2 + Ammonium in the cytosol. B-ureidopropionase (EC 3.5.1.6), encoded by WP_057863380.1.

Riboflavin metabolism
- GTP + 3 H2O → Formate + 2 H+ + Diphosphate + 2 5 Diamino 6 hydroxy 4 5 phosphoribosylamino pyrimidine in the cytosol. GTP cyclohydrolase II, encoded by WP_057856909.1 or WP_057857619.1.
- H+ + H2O + 2 5 Diamino 6 hydroxy 4 5 phosphoribosylamino pyrimidine → 5-Amino-6-(5'-phosphoribosylamino)uracil + Ammonium in the cytosol. Diaminohydroxyphosphoribosylaminopyrimidine deaminase, encoded by WP_057858884.1.

Polyprenyl Metabolism
- Farnesyl diphosphate + 7 Isopentenyl diphosphate → 7 Diphosphate + All trans Decaprenyl diphosphate in the cytosol. Decaprenyl synthase (EC 2.5.1.91), encoded by WP_057859049.1.
- Isopentenyl diphosphate + All trans Decaprenyl diphosphate → Diphosphate + Undecaprenyl diphosphate in the cytosol. Undecaprenyl-diphosphate synthase, encoded by WP_057859049.1.

Methane metabolism
- Formate + NAD+ → CO2 + NADH in the cytosol. Formate dehydrogenase (EC 1.2.1.2), encoded by (WP_057856719.1 and WP_057856727.1) or (WP_057856727.1 and WP_057858587.1) or (WP_057861242.1 and WP_057861244.1 and WP_057861245.1 and WP_057861246.1).

Wood Ljungadhl Pathway
- CO2 + H+ + Ferredoxin (reduced form 4:2) → Formate + Ferredoxin (oxidized form 4:2) in the cytosol. Formate Dehydrogenase(Ferredoxin dependent), encoded by WP_057856719.1.

Glycolysis
- FAD [cytosol] + D-Gluconate [periplasm] ⇌ FADH2 [cytosol] + 2-Dehydro-D-gluconate [periplasm]. GADktpp (EC 1.1.99.3), encoded by WP_057858069.1 and WP_057863221.1.

Galactose metabolism
- Alpha-D-Galactose 1-phosphate + H+ + UTP ⇌ Diphosphate + UDPgalactose in the cytosol. Galactose 1 phosphate uridylyltransferase (EC 2.7.7.64), no gene assigned.
- H2O + Raffinose → D-Galactose + Sucrose in the cytosol. Raffinose galactohydrolase (EC 3.2.1.22), no gene assigned.

Glycine, serine and threonine metabolism
- Glycine + H+ + Lipoylprotein → CO2 + S Aminomethyldihydrolipoylprotein in the cytosol. Glycine-cleavage complex (EC 1.4.4.2), encoded by WP_057860084.1.
- L-Serine → H+ + Pyruvate + Ammonia in the cytosol. SER AL (EC 4.3.1.19), encoded by WP_057859617.1.

One carbon pool by folate
- 5,6,7,8-Tetrahydrofolate + S Aminomethyldihydrolipoylprotein → 5,10-Methylenetetrahydrofolate + Ammonium + Dihydrolipolprotein in the cytosol. Glycine cleavage complex (EC 2.1.2.10), no gene assigned.

Calvin cycle/Pentose phosphate pathway
- (R)-S-Lactoylglutathione ⇌ Reduced glutathione + Methylglyoxal in the cytosol. Glyoxalase I; Ni-dependent (EC 4.4.1.5), encoded by WP_057863477.1.
- ATP + D-Ribulose 5-phosphate → ADP + H+ + D-Ribulose 1,5-bisphosphate in the cytosol. Phosphoribulokinase (EC 2.7.1.19), no gene assigned.

Glutathione metabolism
- 2 Reduced glutathione + Hydrogen peroxide → Oxidized glutathione + 2 H2O in the cytosol. Glutathione peridoxase (EC 1.11.1.9), encoded by WP_057861213.1.

Terpenoid backbone biosynthesis
- Hydroxymethylglutaryl CoA → Acetoacetate + Acetyl-CoA in the cytosol. Hydroxymethylglutaryl-CoA lyase (EC 4.1.3.4), encoded by WP_057857858.1 or WP_057861421.1.

Citrate cycle (TCA cycle)
- Isocitrate + NAD+ ⇌ 2-Oxoglutarate + CO2 + NADH in the cytosol. Isocitrate dehydrogenase (NAD) (EC 1.1.1.41), encoded by WP_057856202.1.

Channel-type facilitator
- Potassium [cytosol] + H+ [extracellular space] → H+ [cytosol] + Potassium [extracellular space]. Potassium transport out via proton antiport, encoded by WP_057859880.1 or WP_057859881.1 or WP_057859882.1 or WP_057859884.1.

Laminarine Metabolism
- 14 H2O + Laminarin (n=30 repeat units, beta -1,3 glc) → 15 Laminaribiose in the extracellular space. Laminarinase (extracellular), encoded by WP_082650168.1.

Starch and sucrose metabolism
- H2O + Maltose → 2 D-Glucose in the cytosol. Alpha glucosidase (EC 3.2.1.20), encoded by WP_082649755.1.

Inositol phosphate metabolism
- D-Glucose 6-phosphate → 1D-myo-Inositol 1-phosphate in the cytosol. Myo Inositol 1 phosphate synthase (EC 5.5.1.4), encoded by WP_057860964.1.

1 2 Propanediol Catabolism
- CoA + NAD+ + Propanal ⇌ H+ + NADH + Propanoyl-CoA in the cytosol. Methylmalonate-semialdehyde dehydrogenase (propanol) (EC 1.2.1.87), encoded by WP_057856619.1.

Inositol Metabolism
- CoA + Malonate semialdehyde + NAD+ → Acetyl-CoA + CO2 + NADH in the cytosol. Methylmalonate-semialdehyde dehydrogenase (malonic semialdehyde) (EC 1.2.1.27), encoded by WP_057856619.1 or WP_057859168.1.

Nicotinate and nicotinamide metabolism
- H+ + Nicotinate + 5-Phospho-alpha-D-ribose 1-diphosphate → Nicotinate D-ribonucleotide + Diphosphate in the cytosol. NAPRTase (EC 2.4.2.11), encoded by WP_057859282.1.

Other
- H+ + Ammonia ⇌ Ammonium in the cytosol. Ammomnium proton dissociation, spontaneous (no gene).

Biomass and maintenance functions
- ATP + H2O → ADP + H+ + Phosphate in the cytosol. Nucleoside-triphosphatase (ATP) (EC 3.6.4.9), encoded by WP_057858637.1 or WP_057862208.1.
- ATP + H2O → ADP + H+ + Phosphate in the cytosol. ATP maintenance requirement (EC 3.6.1.15, 3.6.1.3, 3.6.1.5), spontaneous (no gene).

Nitrite metabolism
- Nitrate + Reduced thioredoxin → H2O + Nitrite + Oxidized thioredoxin in the cytosol. NTRARz, encoded by WP_057862001.1.

Photorespiration/Glyoxylate Degredation
- H+ + Oxalate → CO2 + Formate in the cytosol. Oxalate decarboxylase (EC 4.1.1.2), encoded by WP_057857474.1 or WP_057858090.1 or WP_057861236.1.

Gluconeogenesis
- H+ + Pyruvate + Lipoamide → CO2 + S-Acetyldihydrolipoamide in the cytosol. Pyruvate dehydrogenase (lipoamide) (EC 1.2.4.1), encoded by WP_057859718.1 or WP_057861749.1.
- CoA + S-Acetyldihydrolipoamide ⇌ Acetyl-CoA + Dihydrolipoamide in the cytosol. Pyruvate dehydrogenase (dihydrolipoamide) reversible (EC 2.3.1.12), encoded by WP_057859717.1.

Phenylalanine metabolism
- H2 + O2 + Phenylacetyl-CoA → 1,2-Dihydroxy-1,2-dihydrophenylacetyl-CoA in the cytosol. Phenylacetyl-CoA oxygenase/reductase, encoded by WP_027539035.1 and WP_057863396.1 and WP_057863397.1 and WP_057863398.1 and WP_057863399.1.

Fatty Acid Metabolism
- H2O + Phosphatidylethanolamine (dioctadecanoyl, n-C18:0) → 2-Acyl-sn-glycero-3-phosphoethanolamine (n-C18:0) + H+ + Octadecanoate (n-C18:0) in the cytosol. PLIPA1E180 (EC 3.1.1.32), no gene assigned.

Respiration
- ATP + Diphosphate → ADP + Inorganic triphosphate in the cytosol. Polyphosphate kinase, encoded by WP_057857824.1 or WP_057859745.1.
- ATP + Phosphate → ADP + Diphosphate in the cytosol. Polyphosphate kinase, encoded by WP_057859745.1.

Nucleotides and nucleic acids
- ATP + N2-Formyl-N1-(5-phospho-D-ribosyl)glycinamide + L-Glutamine + H2O → ADP + 2-(Formamido)-N1-(5-phospho-D-ribosyl)acetamidine + L-Glutamate + 2 H+ + Phosphate in the cytosol. Phosphoribosylformylglycinamidine synthase (EC 6.3.5.3), encoded by WP_057848565.1 and WP_057860120.1 and WP_057860128.1.
- 2 H2O + O2 + Urate → Allantoin + CO2 + Hydrogen peroxide in the cytosol. Uricase (EC 1.7.3.3), encoded by WP_057859247.1.

Vitamin B6 metabolism
- O2 + Pyridoxine → Hydrogen peroxide + Pyridoxal in the cytosol. Pyridoxine oxidase (EC 1.4.3.5), encoded by WP_057859103.1.

ATP-driven transport
- ATP [cytosol] + H2O [cytosol] + Raffinose [extracellular space] → ADP [cytosol] + H+ [cytosol] + Phosphate [cytosol] + Raffinose [cytosol]. Raffinose transport via ABC system (import), encoded by WP_057858894.1 and WP_057859562.1 and WP_057861595.1.
- ATP [cytosol] + H2O [cytosol] + L-Threonine [extracellular space] → ADP [cytosol] + H+ [cytosol] + Phosphate [cytosol] + L-Threonine [cytosol]. L-threonine transport via ABC system, encoded by (WP_057858187.1 and WP_057858188.1 and WP_057858189.1 and WP_057858190.1 and WP_057862843.1) or (WP_057858960.1 and WP_057858997.1 and WP_057859994.1 and WP_057860711.1 and WP_057860778.1).

Carbon fixation
- O2 + D-Ribulose 1,5-bisphosphate → 2-Phosphoglycolate + 3-Phospho-D-glycerate + 2 H+ in the cytosol. Ribulose-bisphosphate carboxylase (EC 4.1.1.39), encoded by WP_057857637.1 and WP_057857680.1.

Pentose and glucuronate interconversions
- ATP + D-Ribulose → ADP + H+ + D-Ribulose 5-phosphate in the cytosol. RBK Dr (EC 2.7.1.16, 2.7.1.47), encoded by WP_057859164.1.

Secondary transporters
- H+ [extracellular space] + D-Sorbitol [extracellular space] → H+ [cytosol] + D-Sorbitol [cytosol]. D sorbitol transport in via proton symport, no gene assigned.

Cofactor Metabolism
- Isochorismate + Succinic semialdehyde → 2-Succinyl-6-hydroxy-2,4-cyclohexadiene-1-carboxylate + Pyruvate in the cytosol. SHCHCS, no gene assigned.

Glycogen and sucrose metabolism
- D-Fructose 6-phosphate + UDPglucose → H+ + Sucrose 6-phosphate + UDP in the cytosol. Sucrose phosphate synthase (EC 2.4.1.14), encoded by WP_057856419.1.

Alanine, aspartate and glutamate metabolism
- Pyruvate + L-Serine ⇌ L-Alanine + Hydroxypyruvate in the cytosol. Serine-pyruvate aminotransferase (EC 2.6.1.51), encoded by WP_057860334.1 or WP_082649873.1.

Oxidoreduction of electron transfer metabolites
- H+ + NADPH + Succinyl-CoA ⇌ CoA + NADP+ + Succinic semialdehyde in the cytosol. Succinyl-coA reductase (NADPH) (EC 1.2.1.76), encoded by WP_057862695.1.

SUCC transport
- ATP [cytosol] + H2O [cytosol] + Succinate [extracellular space] → ADP [cytosol] + H+ [cytosol] + Phosphate [cytosol] + Succinate [cytosol]. Succinate transport via ABC system, encoded by WP_057858604.1.

Cofactor and Prosthetic Group Metabolism
- Hydrogen peroxide + Reduced thioredoxin → 2 H2O + Oxidized thioredoxin in the cytosol. Hydrogen peroxide reductase (thioredoxin) (EC 1.11.1.16), encoded by (WP_016847387.1 and WP_082650196.1) or (WP_057862276.1 and WP_082650196.1).

Tryptophan metabolism
- 2-Oxoglutarate + L-Tryptophan ⇌ L-Glutamate + Indolepyruvate in the cytosol. Tryptophan transaminase (EC 2.6.1.27), encoded by WP_057833748.1 or WP_057856906.1 or WP_057862851.1.

Aminosugar metabolism
- H2O + UDP-N-acetyl-D-glucosamine → N-Acetyl-D-mannosamine + H+ + UDP in the cytosol. UDP-N-acetyl-D-glucosamine 2-epimerase (Hydrolysis) (EC 5.1.3.7), encoded by WP_082649672.1.

UREA CYCLE
- 2 H+ + H2O + Urea → CO2 + 2 Ammonium in the cytosol. Urease (EC 3.5.1.5), encoded by (WP_057858346.1 and WP_057858347.1 and WP_057858348.1) or (WP_057858345.1 and WP_057858346.1 and WP_057858347.1 and WP_057858348.1 and WP_057858352.1 and WP_057858353.1 and WP_082649845.1).

Transport, ABC system
- ATP [cytosol] + H2O [cytosol] + Urea [periplasm] → ADP [cytosol] + H+ [cytosol] + Phosphate [cytosol] + Urea [cytosol]. Urea transport via ABC system (periplasm), encoded by WP_057858343.1 and WP_057858344.1 and WP_057859152.1 and WP_057859352.1 and WP_057859354.1.

Xylan Metabolism
- H2O + Xylan (12 backbone units, 3 glcur side chain) → Xylan (4 backbone units, 1 glcur side chain) + Xylan (8 backbone units, 2 glcur side chain) in the extracellular space. Xylanase (endo-acting) (extracellular), encoded by WP_057858767.1.
- H2O + Xylan (8 backbone units, 2 glcur side chain) → 2 Xylan (4 backbone units, 1 glcur side chain) in the extracellular space. Xylanase (endo-acting) (extracellular), encoded by WP_057858767.1.